Pathway: Glycine, serine and threonine metabolism - Glutamicibacter nicotianae
KEGG pathway gnc00260
Organism: Glutamicibacter nicotianae (Prokaryotes > Bacteria > Actinomycetota > Glutamicibacter)
Projected from a reference pathway through KEGG orthologs, so not all of it need apply to this organism.
Class: Metabolism > Amino acid metabolism

Serine is derived from 3-phospho-D-glycerate, an intermediate of glycolysis, and glycine is derived from serine. Threonine is an essential amino acid, which animals cannot synthesize. In bacteria and plants, threonine is derived from aspartate.

## Threonine biosynthesis, aspartate => homoserine => threonine (module M00018, complete in this genome)
1. L-Aspartate => 4-Phospho-L-aspartate. ATP + L-Aspartate <=> ADP + 4-Phospho-L-aspartate (R00480, EC 2.7.2.4). Catalysed by aspartate kinase: QQS42_01620.
2. 4-Phospho-L-aspartate => L-Aspartate 4-semialdehyde. L-Aspartate 4-semialdehyde + Orthophosphate + NADP+ <=> 4-Phospho-L-aspartate + NADPH + H+ (R02291, EC 1.2.1.11). Catalysed by aspartate-semialdehyde dehydrogenase: asd (QQS42_12025).
3. L-Aspartate 4-semialdehyde <=> L-Homoserine. L-Homoserine + NAD+ <=> L-Aspartate 4-semialdehyde + NADH + H+ (R01773, EC 1.1.1.3). Catalysed by homoserine dehydrogenase: QQS42_06260. Alternatively: L-Homoserine + NADP+ <=> L-Aspartate 4-semialdehyde + NADPH + H+ (R01775, EC 1.1.1.3). Catalysed by homoserine dehydrogenase: QQS42_06260.
4. L-Homoserine => O-Phospho-L-homoserine. ATP + L-Homoserine <=> ADP + O-Phospho-L-homoserine (R01771, EC 2.7.1.39). Catalysed by homoserine kinase: thrB (QQS42_06270).
5. O-Phospho-L-homoserine => L-Threonine. O-Phospho-L-homoserine + H2O <=> L-Threonine + Orthophosphate (R01466, EC 4.2.3.1). Catalysed by threonine synthase: thrC (QQS42_06265).

## Betaine degradation, bacteria, betaine => pyruvate (module M00975, complete in this genome)
1. Betaine => N,N-Dimethylglycine. Betaine + NADH + H+ + Oxygen <=> N,N-Dimethylglycine + NAD+ + Formaldehyde + H2O (R13016, EC 1.14.13.251). Catalysed by glycine betaine monooxygenase A: QQS42_16120; glycine betaine monooxygenase B: QQS42_16125.
2. N,N-Dimethylglycine => Sarcosine. N,N-Dimethylglycine + Tetrahydrofolate + Oxygen <=> Sarcosine + 5,10-Methylenetetrahydrofolate + Hydrogen peroxide (R01564, EC 1.5.3.10). Catalysed by dimethylglycine oxidase: QQS42_16130.
3. Sarcosine => Glycine. Sarcosine + H2O + Oxygen <=> Glycine + Formaldehyde + Hydrogen peroxide (R00610, EC 1.5.3.1). Catalysed by sarcosine oxidase: QQS42_15030; sarcosine oxidase, subunit alpha: QQS42_13755; sarcosine oxidase, subunit beta: QQS42_13765; sarcosine oxidase, subunit delta: QQS42_13760; sarcosine oxidase, subunit gamma: soxG (QQS42_13750). Alternatively: Sarcosine + Tetrahydrofolate + Oxygen <=> Glycine + 5,10-Methylenetetrahydrofolate + Hydrogen peroxide (R12967, EC 1.5.3.24). Catalysed by sarcosine oxidase, subunit alpha: QQS42_13755; sarcosine oxidase, subunit beta: QQS42_13765; sarcosine oxidase, subunit delta: QQS42_13760; sarcosine oxidase, subunit gamma: soxG.
4. Glycine <=> L-Serine. 5,10-Methylenetetrahydrofolate + Glycine + H2O <=> Tetrahydrofolate + L-Serine (R00945, EC 2.1.2.1). Catalysed by glycine hydroxymethyltransferase: glyA (QQS42_13230), glyA (QQS42_13770).
5. L-Serine => Pyruvate. L-Serine <=> Pyruvate + Ammonia (R00220, EC 4.3.1.17, 4.3.1.19). Catalysed by L-serine dehydratase: QQS42_13225; threonine dehydratase: ilvA (QQS42_04035).

## Betaine biosynthesis, choline => betaine (module M00555, complete in this genome)
1. Choline => Betaine aldehyde. Choline + Oxygen <=> Betaine aldehyde + Hydrogen peroxide (R01022, EC 1.1.3.17). Catalysed by choline oxidase: QQS42_03925.
2. Betaine aldehyde => Betaine. Betaine aldehyde + NAD+ + H2O <=> Betaine + NADH + 2 H+ (R02565, EC 1.2.1.8). Catalysed by betaine-aldehyde dehydrogenase: QQS42_03920, QQS42_13185. Alternatively: Betaine aldehyde + NADP+ + H2O <=> Betaine + NADPH + 2 H+ (R02566, EC 1.2.1.8). Catalysed by betaine-aldehyde dehydrogenase: QQS42_03920, QQS42_13185. Alternatively: Betaine aldehyde + Oxygen + H2O <=> Betaine + Hydrogen peroxide (R08211, EC 1.1.3.17). Catalysed by choline oxidase: QQS42_03925.

## Serine biosynthesis, glycerate-3P => serine (module M00020, complete in this genome)
1. 3-Phospho-D-glycerate <=> 3-Phosphonooxypyruvate. 3-Phospho-D-glycerate + NAD+ <=> 3-Phosphonooxypyruvate + NADH + H+ (R01513, EC 1.1.1.95). Catalysed by D-3-phosphoglycerate dehydrogenase / 2-oxoglutarate reductase: serA (QQS42_07210).
2. 3-Phosphonooxypyruvate <=> O-Phospho-L-serine. O-Phospho-L-serine + 2-Oxoglutarate <=> 3-Phosphonooxypyruvate + L-Glutamate (R04173, EC 2.6.1.52). Catalysed by phosphoserine aminotransferase: serC (QQS42_03035).
3. O-Phospho-L-serine => L-Serine. O-Phospho-L-serine + H2O <=> L-Serine + Orthophosphate (R00582, EC 3.1.3.3). Catalysed by phosphoserine phosphatase: serB (QQS42_08050).

## Glycine cleavage system (module M00621, complete in this genome)
1. Glycine + Lipoylprotein <=> [Protein]-S8-aminomethyldihydrolipoyllysine + CO2 (R03425, EC 1.4.4.2). Catalysed by glycine cleavage system P protein (glycine dehydrogenase): gcvP (QQS42_13245).
2. [Protein]-S8-aminomethyldihydrolipoyllysine + Tetrahydrofolate <=> Dihydrolipoylprotein + 5,10-Methylenetetrahydrofolate + Ammonia (R04125, EC 2.1.2.10). Catalysed by glycine cleavage system T protein (aminomethyltransferase): gcvT (QQS42_13240).
3. Dihydrolipoylprotein => Lipoylprotein. Dihydrolipoylprotein + NAD+ <=> Lipoylprotein + NADH + H+ (R03815, EC 1.8.1.4). Catalysed by dihydrolipoyl dehydrogenase: lpdA (QQS42_10530).
4. From the substrate of step 2: Glycine + Tetrahydrofolate => Ammonia + 5,10-Methylenetetrahydrofolate. Glycine + Tetrahydrofolate + NAD+ <=> 5,10-Methylenetetrahydrofolate + Ammonia + CO2 + NADH + H+ (R01221, EC 1.4.1.27). Catalysed by glycine cleavage system P protein (glycine dehydrogenase): gcvP; dihydrolipoyl dehydrogenase: lpdA; glycine cleavage system T protein (aminomethyltransferase): gcvT; glycine cleavage system H protein: gcvH (QQS42_13235).

## Further reactions
- Ectoine => N(alpha)-Acetyl-L-2,4-diaminobutyrate. Ectoine + H2O <=> N(alpha)-Acetyl-L-2,4-diaminobutyrate (R09800, EC 3.5.4.44). Catalysed by ectoine hydrolase: QQS42_16670.
- L-Serine + L-Homocysteine => L-Cystathionine. L-Serine + L-Homocysteine <=> L-Cystathionine + H2O (R01290, EC 4.2.1.22). Catalysed by cystathionine beta-synthase: QQS42_12190.
- L-2,4-Diaminobutanoate => 1,3-Diaminopropane. L-2,4-Diaminobutanoate <=> 1,3-Diaminopropane + CO2 (R07650, EC 4.1.1.86). Catalysed by L-2,4-diaminobutyrate decarboxylase: QQS42_04890.
- 5-Hydroxyectoine <=> (2S,3S)-2-Acetamido-3-hydroxy-4-aminobutyrate. 5-Hydroxyectoine + H2O <=> (2S,3S)-2-Acetamido-3-hydroxy-4-aminobutyrate (R13638, EC 3.5.4.44). Catalysed by ectoine hydrolase: QQS42_16670.
- L-Threonine <=> Glycine. L-Threonine <=> Glycine + Acetaldehyde (R00751, EC 4.1.2.48). Catalysed by threonine aldolase: QQS42_10300.
- Glycine => Glyoxylate. Glycine + H2O + Oxygen <=> Glyoxylate + Ammonia + Hydrogen peroxide (R00366, EC 1.4.3.3). Catalysed by D-amino-acid oxidase: QQS42_09825.
- Glycine <=> L-2-Amino-3-oxobutanoic acid. Acetyl-CoA + Glycine <=> CoA + L-2-Amino-3-oxobutanoic acid (R00371, EC 2.3.1.29). Catalysed by glycine C-acetyltransferase: QQS42_04630.
- Aminoacetone => Methylglyoxal. Aminoacetone + H2O + Oxygen <=> Methylglyoxal + Ammonia + Hydrogen peroxide (R02529, EC 1.4.3.21). Catalysed by primary-amine oxidase: QQS42_13160.
- Glycine <=> Glyoxylate. Glycine + 2-Oxoglutarate <=> Glyoxylate + L-Glutamate (R00372, EC 2.6.1.44). Catalysed by alanine-glyoxylate transaminase / serine-glyoxylate transaminase / serine-pyruvate transaminase: QQS42_05245.
- Creatine => Sarcosine. Creatine + H2O <=> Sarcosine + Urea (R01566, EC 3.5.3.3). Catalysed by creatinase: QQS42_13810.
- Glycine <=> L-Allothreonine. L-Allothreonine <=> Glycine + Acetaldehyde (R06171, EC 4.1.2.48). Catalysed by threonine aldolase: QQS42_10300.
- L-Threonine => 2-Oxobutanoate. L-Threonine <=> 2-Oxobutanoate + Ammonia (R00996, EC 4.3.1.19). Catalysed by threonine dehydratase: ilvA.
- L-Threonine => L-2-Amino-3-oxobutanoic acid. L-Threonine + NAD+ <=> L-2-Amino-3-oxobutanoic acid + NADH + H+ (R01465, EC 1.1.1.103). Catalysed by threonine 3-dehydrogenase: tdh (QQS42_04625).
- L-Serine <=> Hydroxypyruvate. L-Serine + Pyruvate <=> Hydroxypyruvate + L-Alanine (R00585, EC 2.6.1.51). Catalysed by alanine-glyoxylate transaminase / serine-glyoxylate transaminase / serine-pyruvate transaminase: QQS42_05245.
- L-Serine <=> Glycine. L-Serine + Glyoxylate <=> Hydroxypyruvate + Glycine (R00588, EC 2.6.1.45). Catalysed by alanine-glyoxylate transaminase / serine-glyoxylate transaminase / serine-pyruvate transaminase: QQS42_05245.
- L-Serine => L-Cysteine. L-Serine + Hydrogen sulfide <=> L-Cysteine + H2O (R00891, EC 4.2.1.22). Catalysed by cystathionine beta-synthase: QQS42_12190.
- L-Serine => L-Tryptophan. L-Serine + Indoleglycerol phosphate <=> L-Tryptophan + D-Glyceraldehyde 3-phosphate + H2O (R02722, EC 4.2.1.20). Catalysed by tryptophan synthase alpha chain: trpA (QQS42_10095); tryptophan synthase beta chain: trpB (QQS42_10100).
- D-Glycerate => 2-Phospho-D-glycerate. D-Glycerate + ATP <=> 2-Phospho-D-glycerate + ADP (R08572, EC 2.7.1.165). Catalysed by glycerate 2-kinase: QQS42_16635, QQS42_04790.
- 2-Phospho-D-glycerate <=> 3-Phospho-D-glycerate (R01518, EC 5.4.2.11). Catalysed by 2,3-bisphosphoglycerate-dependent phosphoglycerate mutase: QQS42_02805.

## Modules complete in this genome
- Serine biosynthesis, glycerate-3P => serine (M00020)
- Threonine biosynthesis, aspartate => homoserine => threonine (M00018)
- Betaine biosynthesis, choline => betaine (M00555)
- Glycine cleavage system (M00621)
- Betaine degradation, bacteria, betaine => pyruvate (M00975)
